L-lysine biosynthesis via DAP pathway in Prevotella veroralis F0319

Class: Amino-acid biosynthesis. Proteins placed by automatic annotation (unreviewed entries).

Sub-pathway: (S)-tetrahydrodipicolinate from L-aspartate
Step 1 of 4: aspartate kinase (EC 2.7.2.4). Genes: HMPREF0973_00273 (C9MKZ8)
  L-aspartate + ATP = 4-phospho-L-aspartate + ADP [RHEA:23776]
Step 2 of 4: aspartate-semialdehyde dehydrogenase (EC 1.2.1.11). Genes: asd (HMPREF0973_00699, C9MM70)
  L-aspartate 4-semialdehyde + phosphate + NADP(+) = 4-phospho-L-aspartate + NADPH + H(+) [RHEA:24284]
Step 3 of 4: 4-hydroxy-tetrahydrodipicolinate synthase (EC 4.3.3.7). Genes: dapA (HMPREF0973_01847, C9MQE7)
  L-aspartate 4-semialdehyde + pyruvate = (2S,4S)-4-hydroxy-2,3,4,5-tetrahydrodipicolinate + H2O + H(+) [RHEA:34171]

Sub-pathway: DL-2,6-diaminopimelate from (S)-tetrahydrodipicolinate
Step 1 of 1: diaminopimelate dehydrogenase (EC 1.4.1.16). Genes: HMPREF0973_00765 (C9MMD5)
  meso-2,6-diaminopimelate + NADP(+) + H2O = (S)-2-amino-6-oxoheptanedioate + NH4(+) + NADPH + H(+) [RHEA:13561]

Sub-pathway: L-lysine from DL-2,6-diaminopimelate
Step 1 of 1: diaminopimelate decarboxylase (EC 4.1.1.20). Genes: lysA (HMPREF0973_00274, C9MKZ9)
  meso-2,6-diaminopimelate + H(+) = L-lysine + CO2 [RHEA:15101]
